Amino acid metabolism > biosynthesis > serine family > non-photorespiratory serine
Digitaria exilis, MapMan bin assignment (PLAZA 5.0)

Identifier: 4.1.4.1
Parent bin: Amino acid metabolism > biosynthesis > serine family
Child terms with annotated genes: Amino acid metabolism > biosynthesis > serine family > non-photorespiratory serine > phosphoglycerate dehydrogenase (6); Amino acid metabolism > biosynthesis > serine family > non-photorespiratory serine > phosphoserine aminotransferase (1); Amino acid metabolism > biosynthesis > serine family > non-photorespiratory serine > phosphoserine phosphatase (4)

Amino acid metabolism > biosynthesis > serine family > non-photorespiratory serine > phosphoglycerate dehydrogenase (6):
- Dexi6A01G0015030
- Dexi6B01G0013330
- Dexi7A01G0021140
- Dexi4B01G0019000
- Dexi7B01G0021860
- Dexi4A01G0019520

Amino acid metabolism > biosynthesis > serine family > non-photorespiratory serine > phosphoserine aminotransferase (1):
DexiUA01G0024230

Amino acid metabolism > biosynthesis > serine family > non-photorespiratory serine > phosphoserine phosphatase (4):
Dexi8B01G0014240, Dexi8B01G0014260, Dexi8A01G0016020, Dexi8B01G0014270
